Organism: Mesorhizobium tamadayense. Proteins placed by automatic annotation (unreviewed entries).

Member: glucose-6-phosphate isomerase (EC 5.3.1.9). Genes: pgi (EH240_19065, A0A3P3FKL3)
  alpha-D-glucose 6-phosphate = beta-D-fructose 6-phosphate [RHEA:11816]
Member: triose-phosphate isomerase (EC 5.3.1.1). Genes: EH240_20660 (A0A3P3FHZ4), tpiA (EH240_18650, A0A3P3FKT8)
  D-glyceraldehyde 3-phosphate = dihydroxyacetone phosphate [RHEA:18585]
Member: phosphoenolpyruvate carboxykinase (ATP) (EC 4.1.1.49). Genes: pckA (EH240_28760, A0A3P3F530)
  oxaloacetate + ATP = phosphoenolpyruvate + ADP + CO2 [RHEA:18617]
Member: pyruvate carboxylase (EC 6.4.1.1). Genes: pyc (EH240_23130, A0A3P3FDL0)
  hydrogencarbonate + pyruvate + ATP = oxaloacetate + ADP + phosphate + H(+) [RHEA:20844]

Pathway: gluconeogenesis (carbohydrate biosynthesis) in Mesorhizobium tamadayense.
